DTDP-L-rhamnose biosynthesis in Vibrio inusitatus NBRC 102082

Class: Carbohydrate biosynthesis. Proteins placed by automatic annotation (unreviewed entries).

Member: dTDP-4-dehydrorhamnose 3,5-epimerase (EC 5.1.3.13). Genes: VIN01S_31620 (A0A4Y3HZB3), VIN01S_36340 (A0A4Y3I1L3)
  dTDP-4-dehydro-6-deoxy-alpha-D-glucose = dTDP-4-dehydro-beta-L-rhamnose [RHEA:16969]
Member: dTDP-4-dehydrorhamnose reductase (EC 1.1.1.133). Genes: VIN01S_36350 (A0A4Y3I0Q4), rfbD (VIN01S_31680, A0A4Y3I1M3)
  dTDP-beta-L-rhamnose + NADP(+) = dTDP-4-dehydro-beta-L-rhamnose + NADPH + H(+) [RHEA:21796]
